LPS core biosynthesis in Solimonas fluminis

Class: Bacterial outer membrane biogenesis. Proteins placed by automatic annotation (unreviewed entries).

Member: D-glycero-beta-D-manno-heptose-7-phosphate kinase (EC 2.7.1.167); D-glycero-beta-D-manno-heptose 1-phosphate adenylyltransferase (EC 2.7.7.70). Genes: hldE (C3942_12710, A0A2S5TFY9)
  D-glycero-beta-D-manno-heptose 7-phosphate + ATP = D-glycero-beta-D-manno-heptose 1,7-bisphosphate + ADP + H(+) [RHEA:27473]
  D-glycero-beta-D-manno-heptose 1-phosphate + ATP + H(+) = ADP-D-glycero-beta-D-manno-heptose + diphosphate [RHEA:27465]
Member: lipid IVA 3-deoxy-D-manno-octulosonic acid transferase (EC 2.4.99.12). Genes: C3942_06155 (A0A2S5TJS9)
  lipid IVA (E. coli) + CMP-3-deoxy-beta-D-manno-octulosonate = alpha-Kdo-(2->6)-lipid IVA (E. coli) + CMP + H(+) [RHEA:28066]
